Pathway: Ubiquinone and other terpenoid-quinone biosynthesis - Wielerella bovis
KEGG pathway wbo00130
Organism: Wielerella bovis (Prokaryotes > Bacteria > Betaproteobacteria > Wielerella)
Projected from a reference pathway through KEGG orthologs, so not all of it need apply to this organism.
Class: Metabolism > Metabolism of cofactors and vitamins

Ubiquinone (UQ), also called coenzyme Q, and plastoquinone (PQ) are electron carriers in oxidative phosphorylation and photosynthesis, respectively. The quinoid nucleus of ubiquinone is derived from the shikimate pathway; 4-hydroxybenzoate is directly formed from chorismate in bacteria, while it can be formed from either chorismate or tyrosine in yeast. The following biosynthesis of terpenoid moiety involves reactions of prenylation, decarboxylation, and three hydroxylations alternating with three methylations. The order of these reactions are somewhat different between bacteria and yeast. Phylloquinone (vitamin K1), menaquinone (vitamin K2), and tocopherol (vitamin E) are fat-soluble vitamins. Phylloquinone is a compound present in all photosynthetic plants serving as a cofactor for photosystem I-mediated electron transport. Menaquinone is an obligatory component of the electron-transfer pathway in bacteria.

Ubiquinone biosynthesis, prokaryotes, chorismate (+ polyprenyl-PP) => ubiquinol (module M00117, partly present)
1. Chorismate <=> 4-Hydroxybenzoate. 4-Hydroxybenzoate + Pyruvate <=> Chorismate (R01302, EC 4.1.3.40). Catalysed by chorismate lyase: MIS45_10475.
2. 4-Hydroxybenzoate + all-trans-Polyprenyl diphosphate => 4-Hydroxy-3-polyprenylbenzoate. all-trans-Polyprenyl diphosphate + 4-Hydroxybenzoate <=> 4-Hydroxy-3-polyprenylbenzoate + Diphosphate (R05000, EC 2.5.1.39). Catalysed by 4-hydroxybenzoate polyprenyltransferase: ubiA (MIS45_04610).
3. 4-Hydroxy-3-polyprenylbenzoate => 2-Polyprenylphenol. 2-Polyprenylphenol + CO2 <=> 4-Hydroxy-3-polyprenylbenzoate (R04985, EC 4.1.1.98). Catalysed by 4-hydroxy-3-polyprenylbenzoate decarboxylase: ubiD (MIS45_09620); flavin prenyltransferase: MIS45_05425.
4. 2-Polyprenylphenol => 2-Polyprenyl-6-hydroxyphenol. Reaction R08768. No gene is listed for this step.
5. 2-Polyprenyl-6-hydroxyphenol => 2-Polyprenyl-6-methoxyphenol. 2-Polyprenyl-6-hydroxyphenol + S-Adenosyl-L-methionine <=> 2-Polyprenyl-6-methoxyphenol + S-Adenosyl-L-homocysteine (R08769, EC 2.1.1.222). Catalysed by 2-polyprenyl-6-hydroxyphenyl methylase / 3-demethylubiquinone-9 3-methyltransferase: ubiG (MIS45_10200).
6. 2-Polyprenyl-6-methoxyphenol => 2-Methoxy-6-all-trans-polyprenyl-1,4-benzoquinol. Reaction R12658. No gene is listed for this step.
7. 2-Methoxy-6-all-trans-polyprenyl-1,4-benzoquinol => 5-Methoxy-2-methyl-3-(all-trans-polyprenyl)benzene-1,4-diol. S-Adenosyl-L-methionine + 2-Methoxy-6-all-trans-polyprenyl-1,4-benzoquinol <=> S-Adenosyl-L-homocysteine + 5-Methoxy-2-methyl-3-(all-trans-polyprenyl)benzene-1,4-diol (R09737, EC 2.1.1.201). Catalysed by demethylmenaquinone methyltransferase / 2-methoxy-6-polyprenyl-1,4-benzoquinol methylase: ubiE (MIS45_10335).
8. 5-Methoxy-2-methyl-3-(all-trans-polyprenyl)benzene-1,4-diol => 3-Demethylubiquinol. Reaction R12067. No gene is listed for this step.
9. 3-Demethylubiquinol => Ubiquinol. S-Adenosyl-L-methionine + 3-Demethylubiquinol <=> S-Adenosyl-L-homocysteine + Ubiquinol (R12657, EC 2.1.1.64). Catalysed by 2-polyprenyl-6-hydroxyphenyl methylase / 3-demethylubiquinone-9 3-methyltransferase: ubiG.

Further reactions
1,4-Dihydroxy-2-naphthoate + all-trans-Polyprenyl diphosphate => Demethylmenaquinol. all-trans-Polyprenyl diphosphate + 1,4-Dihydroxy-2-naphthoate <=> Demethylmenaquinol + Diphosphate + CO2 (R10757, EC 2.5.1.74). Catalysed by 1,4-dihydroxy-2-naphthoate polyprenyltransferase: menA (MIS45_08155).
Demethylmenaquinol => Menaquinol. Demethylmenaquinol + S-Adenosyl-L-methionine <=> Menaquinol + S-Adenosyl-L-homocysteine (R09736, EC 2.1.1.163). Catalysed by demethylmenaquinone methyltransferase / 2-methoxy-6-polyprenyl-1,4-benzoquinol methylase: ubiE.
2-Polyprenyl-6-methoxy-1,4-benzoquinone + S-Adenosyl-L-methionine <=> 2-Polyprenyl-3-methyl-6-methoxy-1,4-benzoquinone + S-Adenosyl-L-homocysteine (R08774). Catalysed by demethylmenaquinone methyltransferase / 2-methoxy-6-polyprenyl-1,4-benzoquinol methylase: ubiE.
